Pathway: Folate transport and metabolism - Adhaeribacter radiodurans
KEGG pathway add04981
Organism: Adhaeribacter radiodurans (Prokaryotes > Bacteria > Bacteroidota > Adhaeribacter)
The steps and any description are KEGG's general ones. This genome's genes are matched to them by orthology.
Class: Organismal Systems > Digestive system

Genes:
- HUW48_04145: 5-formyltetrahydrofolate cyclo-ligase [K01934; EC 6.3.3.2]
- HUW48_14615: dihydrofolate reductase [K00287; EC 1.5.1.3]
- HUW48_24310: serine hydroxymethyltransferase [K00600; EC 2.1.2.1]
- HUW48_09845: thymidylate synthase [K00560; EC 2.1.1.45]
- metH (HUW48_23305): methionine synthase [K00548; EC 2.1.1.13]
